# Bacterial secretion system - Streptomyces formicae
KEGG pathway sfk03070
Organism: Streptomyces formicae (Prokaryotes > Bacteria > Actinomycetota > Streptomyces)
Derived from the reference map by orthology, which does not show that the pathway is active here.
Class: Environmental Information Processing > Membrane transport

Gram-negative bacteria secrete a wide range of proteins whose functions include biogenesis of organelles, such as pilli and flagella, nutrient acquisition, virulence, and efflux of drugs and other toxins. Six distinct secretion systems have been shown to mediate protein export through the inner and outer membranes of Gram-negative bacteria. These pathways are highly conserved throughout the Gram-negative bacterial species. In Gram-positive bacteria, secreted proteins are commonly translocated across the single membrane by the Sec pathway or the two-arginine (Tat) pathway.

## Genes
* KY5_0190c: Protein-export membrane protein SecD [K03072]
* KY5_1300c: Protein-export membrane protein SecD [K03072]
* KY5_0248c: SecD-like protein / SecF-like protein [K12257]
* KY5_1299c: Protein-export membrane protein SecF [K03074]
* KY5_4778: Preprotein translocase subunit SecE [K03073]
* KY5_1868c: Preprotein translocase subunit SecG [K03075]
* KY5_4815: Preprotein translocase secY subunit [K03076]
* KY5_1301c: Preprotein translocase subunit YajC [K03210]
* KY5_3013c: Arginine/ornithine antiporter ArcD [K03217]
* KY5_4060c: Inner membrane protein translocase component YidC, long form [K03217]
* KY5_3169c: Protein export cytoplasm protein SecA ATPase RNA helicase [K03070; EC 7.4.2.8]
* KY5_5838: Protein export cytoplasm protein SecA ATPase RNA helicase [K03070; EC 7.4.2.8]
* KY5_5764: Signal recognition particle receptor protein FtsY (alpha subunit) [K03110]
* KY5_5770: Signal recognition particle, subunit Ffh SRP54 [K03106; EC 3.6.5.4]
* KY5_1435c: Twin-arginine translocation protein TatA [K03116]
* KY5_6420: Twin-arginine translocation protein TatA [K03116]
* KY5_5257: Twin-arginine translocation protein TatB [K03117]
* KY5_1434c: Twin-arginine translocation protein TatC [K03118]
